Organism: Asparagus officinalis
Source: MapMan bin assignment (PLAZA 5.0)

Preinitiation (25):
evm.TU.AsparagusV1_01.1293.V1.1 evm.TU.AsparagusV1_01.1294.V1.1 evm.TU.AsparagusV1_01.254.V1.1 evm.TU.AsparagusV1_01.2767.V1.1 evm.TU.AsparagusV1_01.2869.V1.1 evm.TU.AsparagusV1_01.3192.V1.1 evm.TU.AsparagusV1_01.588.V1.1 evm.TU.AsparagusV1_01.684.V1.1 evm.TU.AsparagusV1_02.17.V1.1 evm.TU.AsparagusV1_03.2113.V1.1 evm.TU.AsparagusV1_04.1802.V1.1 evm.TU.AsparagusV1_04.918.V1.1 evm.TU.AsparagusV1_05.2754.V1.1 evm.TU.AsparagusV1_05.3037.V1.1 evm.TU.AsparagusV1_07.3522.V1.1 evm.TU.AsparagusV1_07.3937.V1.1 evm.TU.AsparagusV1_08.1022.V1.1 evm.TU.AsparagusV1_08.2698.V1.1 evm.TU.AsparagusV1_08.3367.V1.1 evm.TU.AsparagusV1_08.785.V1.1 evm.TU.AsparagusV1_09.1538.V1.1 evm.TU.AsparagusV1_10.1115.V1.1 evm.TU.AsparagusV1_10.57.V1.1 evm.TU.AsparagusV1_Unassigned.1104.V1.1 evm.TU.AsparagusV1_Unassigned.762.V1.1

Initiation (12):
evm.TU.AsparagusV1_04.2064.V1.1, evm.TU.AsparagusV1_01.1578.V1.1, evm.TU.AsparagusV1_02.229.V1.1, evm.TU.AsparagusV1_07.1319.V1.1, evm.TU.AsparagusV1_05.3451.V1.1, evm.TU.AsparagusV1_08.3598.V1.1, evm.TU.AsparagusV1_07.187.V1.1, evm.TU.AsparagusV1_03.366.V1.1, evm.TU.AsparagusV1_05.817.V1.1, evm.TU.AsparagusV1_02.1242.V1.1, evm.TU.AsparagusV1_08.3261.V1.1, evm.TU.AsparagusV1_07.2672.V1.1

Elongation (26):
evm.TU.AsparagusV1_04.2744.V1.1, evm.TU.AsparagusV1_07.2891.V1.1, evm.TU.AsparagusV1_10.41.V1.1, evm.TU.AsparagusV1_07.2288.V1.1, evm.TU.AsparagusV1_05.2458.V1.1, evm.TU.AsparagusV1_04.3107.V1.1, evm.TU.AsparagusV1_04.1645.V1.1, evm.TU.AsparagusV1_01.1687.V1.1, evm.TU.AsparagusV1_02.1094.V1.1, evm.TU.AsparagusV1_04.411.V1.1, evm.TU.AsparagusV1_09.25.V1.1, evm.TU.AsparagusV1_04.1880.V1.1, evm.TU.AsparagusV1_01.1877.V1.1, evm.TU.AsparagusV1_07.50.V1.1, evm.TU.AsparagusV1_03.476.V1.1, evm.TU.AsparagusV1_07.2409.V1.1, evm.TU.AsparagusV1_01.1949.V1.1, evm.TU.AsparagusV1_06.443.V1.1, evm.TU.AsparagusV1_09.643.V1.1, evm.TU.AsparagusV1_04.697.V1.1, evm.TU.AsparagusV1_06.473.V1.1, evm.TU.AsparagusV1_08.3194.V1.1, evm.TU.AsparagusV1_09.639.V1.1, evm.TU.AsparagusV1_05.1665.V1.1, evm.TU.AsparagusV1_06.490.V1.1,
evm.TU.AsparagusV1_01.1876.V1.1

Maturation (6):
evm.TU.AsparagusV1_10.1698.V1.1, evm.TU.AsparagusV1_06.104.V1.1, evm.TU.AsparagusV1_08.2972.V1.1, evm.TU.AsparagusV1_04.1747.V1.1, evm.TU.AsparagusV1_03.388.V1.1, evm.TU.AsparagusV1_04.2270.V1.1

Telomere (16):
evm.TU.AsparagusV1_02.132.V1.1, evm.TU.AsparagusV1_05.2343.V1.1, evm.TU.AsparagusV1_05.1143.V1.1, evm.TU.AsparagusV1_08.3606.V1.1, evm.TU.AsparagusV1_06.1752.V1.1, evm.TU.AsparagusV1_03.392.V1.1, evm.TU.AsparagusV1_06.1405.V1.1, evm.TU.AsparagusV1_08.3527.V1.1, evm.TU.AsparagusV1_07.175.V1.1, evm.TU.AsparagusV1_05.2342.V1.1, evm.TU.AsparagusV1_07.3815.V1.1, evm.TU.AsparagusV1_06.1753.V1.1, evm.TU.AsparagusV1_08.2735.V1.1, evm.TU.AsparagusV1_05.336.V1.1, evm.TU.AsparagusV1_05.1054.V1.1, evm.TU.AsparagusV1_07.1460.V1.1

Endoreduplication (3):
evm.TU.AsparagusV1_07.911.V1.1, evm.TU.AsparagusV1_01.217.V1.1, evm.TU.AsparagusV1_07.347.V1.1

MapMan bin: Cell cycle organisation > DNA replication
Identifier: 13.2
Parent bin: Cell cycle organisation
Child terms with annotated genes: Cell cycle organisation > DNA replication > preinitiation (25); Cell cycle organisation > DNA replication > initiation (12); Cell cycle organisation > DNA replication > elongation (26); Cell cycle organisation > DNA replication > maturation (6); Cell cycle organisation > DNA replication > telomere replication (16); Cell cycle organisation > DNA replication > endoreduplication (3)
